EMBL GEMs Acidovorax wautersii DSM 27981: Transport, Inner Membrane (part 2 of 2)
Organism: Acidovorax wautersii DSM 27981
187 reactions and 122 genes.
The model file names no subsystems; reactions are grouped by the subsystem or pathway that their identifiers have in BiGG, VMH, KEGG or MetaCyc, so a group may be only a fragment of its pathway.

reaction | equation | compartment | EC | gene rule | PMID
L_LACt2rpp: L-lactate reversible transport via proton symport (periplasm) | H+ [periplasm] + L-Lactate [periplasm] <-> H+ [cytosol] + L-Lactate [cytosol] | several | - | WP_092940224.1 | -
MALDt2_2pp: D-Malate transport via proton symport (2 H) (periplasm) | 2 H+ [periplasm] + D-Malate [periplasm] -> 2 H+ [cytosol] + D-Malate [cytosol] | several | - | WP_092939654.1 | -
MALt2_2pp: Malate transport via proton symport (2 H) (periplasm) | 2 H+ [periplasm] + L-Malate [periplasm] -> 2 H+ [cytosol] + L-Malate [cytosol] | several | - | WP_092939654.1 | -
MALTabcpp: Maltose transport via ABC system (periplasm) | ATP [cytosol] + H2O [cytosol] + Maltose [periplasm] -> ADP [cytosol] + H+ [cytosol] + Maltose [cytosol] + Phosphate [cytosol] | several | 3.6.3.19 | - | -
MEOHtrpp: Methanol reversible transport via diffusion (periplasm) | Methanol [periplasm] <-> Methanol [cytosol] | several | - | none (spontaneous) | -
MSO3abcpp: Methanesulfonate transport via ABC system (periplasm) | ATP [cytosol] + H2O [cytosol] + Methanesulfonate [periplasm] -> ADP [cytosol] + H+ [cytosol] + Methanesulfonate [cytosol] + Phosphate [cytosol] | several | - | (WP_092938101.1 and WP_092939045.1 and WP_092939047.1) or (WP_092940039.1 and WP_092940181.1 and WP_092940667.1) or (WP_092940104.1 and WP_092940108.1 and WP_092940109.1) | -
NO3abcpp: Nitrate transport via ABC system (periplasm) | ATP [cytosol] + H2O [cytosol] + Nitrate [periplasm] -> ADP [cytosol] + H+ [cytosol] + Nitrate [cytosol] + Phosphate [cytosol] | several | 3.6.3.26 | WP_092939792.1 and WP_092939794.1 | -
OAAt2_2pp: Oxaloacetate transport via proton symport 2 H  periplasm | 2 H+ [periplasm] + Oxaloacetate [periplasm] -> 2 H+ [cytosol] + Oxaloacetate [cytosol] | several | - | WP_092939654.1 | -
OROTt2_2pp: Orotate transport via proton symport (2 H) (periplasm) | 2 H+ [periplasm] + Orotate [periplasm] -> 2 H+ [cytosol] + Orotate [cytosol] | several | - | WP_092939654.1 | -
OXFOt4pp: Oxalate:Formate antiporter (periplasm) | Formate [cytosol] + Oxalate [periplasm] <-> Oxalate [cytosol] + Formate [periplasm] | several | - | - | -
PA120abcpp: Phosphatidate transport via ABC system (n-C12:0, periplasm) | ATP [cytosol] + H2O [cytosol] + 1,2-didodecanoyl-sn-glycerol 3-phosphate [cytosol] -> ADP [cytosol] + H+ [cytosol] + Phosphate [cytosol] + 1,2-didodecanoyl-sn-glycerol 3-phosphate [periplasm] | several | - | WP_092938626.1 or WP_092939090.1 | -
PA140abcpp: Phosphatidate transport via ABC system (n-C14:0, periplasm) | ATP [cytosol] + H2O [cytosol] + 1,2-ditetradecanoyl-sn-glycerol 3-phosphate [cytosol] -> ADP [cytosol] + H+ [cytosol] + Phosphate [cytosol] + 1,2-ditetradecanoyl-sn-glycerol 3-phosphate [periplasm] | several | - | WP_092938626.1 or WP_092939090.1 | -
PA141abcpp: Phosphatidate transport via ABC system (n-C14:1, periplasm) | ATP [cytosol] + H2O [cytosol] + 1,2-ditetradec-7-enoyl-sn-glycerol 3-phosphate [cytosol] -> ADP [cytosol] + H+ [cytosol] + Phosphate [cytosol] + 1,2-ditetradec-7-enoyl-sn-glycerol 3-phosphate [periplasm] | several | - | WP_092938626.1 or WP_092939090.1 | -
PA160abcpp: Phosphatidate transport via ABC system (n-C16:0, periplasm) | ATP [cytosol] + H2O [cytosol] + 1,2-dihexadecanoyl-sn-glycerol 3-phosphate [cytosol] -> ADP [cytosol] + H+ [cytosol] + Phosphate [cytosol] + 1,2-dihexadecanoyl-sn-glycerol 3-phosphate [periplasm] | several | - | WP_092938626.1 or WP_092939090.1 | -
PA161abcpp: Phosphatidate transport via ABC system (n-C16:1, periplasm) | ATP [cytosol] + H2O [cytosol] + 1,2-dihexadec-9-enoyl-sn-glycerol 3-phosphate [cytosol] -> ADP [cytosol] + H+ [cytosol] + Phosphate [cytosol] + 1,2-dihexadec-9-enoyl-sn-glycerol 3-phosphate [periplasm] | several | - | WP_092938626.1 or WP_092939090.1 | -
PA180abcpp: Phosphatidate transport via ABC system (n-C18:0, periplasm) | ATP [cytosol] + H2O [cytosol] + 1,2-dioctadecanoyl-sn-glycerol 3-phosphate [cytosol] -> ADP [cytosol] + H+ [cytosol] + Phosphate [cytosol] + 1,2-dioctadecanoyl-sn-glycerol 3-phosphate [periplasm] | several | - | WP_092938626.1 or WP_092939090.1 | -
PA181abcpp: Phosphatidate transport via ABC system (n-C18:1, periplasm) | ATP [cytosol] + H2O [cytosol] + 1,2-dioctadec-11-enoyl-sn-glycerol 3-phosphate [cytosol] -> ADP [cytosol] + H+ [cytosol] + Phosphate [cytosol] + 1,2-dioctadec-11-enoyl-sn-glycerol 3-phosphate [periplasm] | several | - | WP_092938626.1 or WP_092939090.1 | -
PE120abcpp: Phosphatidylethanolamine transport via ABC system (n-C12:0, periplasm) | ATP [cytosol] + H2O [cytosol] + Phosphatidylethanolamine (didodecanoyl, n-C12:0) [cytosol] -> ADP [cytosol] + H+ [cytosol] + Phosphate [cytosol] + Phosphatidylethanolamine (didodecanoyl, n-C12:0) [periplasm] | several | - | WP_092938626.1 or WP_092939090.1 | -
PE140abcpp: Phosphatidylethanolamine transport via ABC system (n-C14:0, periplasm) | ATP [cytosol] + H2O [cytosol] + Phosphatidylethanolamine (ditetradecanoyl, n-C14:0) [cytosol] -> ADP [cytosol] + H+ [cytosol] + Phosphate [cytosol] + Phosphatidylethanolamine (ditetradecanoyl, n-C14:0) [periplasm] | several | - | WP_092938626.1 or WP_092939090.1 | -
PE141abcpp: Phosphatidylethanolamine transport via ABC system (n-C14:1, periplasm) | ATP [cytosol] + H2O [cytosol] + Phosphatidylethanolamine (ditetradec-7-enoyl, n-C14:1) [cytosol] -> ADP [cytosol] + H+ [cytosol] + Phosphate [cytosol] + Phosphatidylethanolamine (ditetradec-7-enoyl, n-C14:1) [periplasm] | several | - | WP_092938626.1 or WP_092939090.1 | -
PE160abcpp: Phosphatidylethanolamine transport via ABC system (n-C16:0, periplasm) | ATP [cytosol] + H2O [cytosol] + Phosphatidylethanolamine (dihexadecanoyl, n-C16:0) [cytosol] -> ADP [cytosol] + H+ [cytosol] + Phosphate [cytosol] + Phosphatidylethanolamine (dihexadecanoyl, n-C16:0) [periplasm] | several | - | WP_092938626.1 or WP_092939090.1 | -
PE161abcpp: Phosphatidylethanolamine transport via ABC system (n-C16:1, periplasm) | ATP [cytosol] + H2O [cytosol] + Phosphatidylethanolamine (dihexadec-9enoyl, n-C16:1) [cytosol] -> ADP [cytosol] + H+ [cytosol] + Phosphate [cytosol] + Phosphatidylethanolamine (dihexadec-9enoyl, n-C16:1) [periplasm] | several | - | WP_092938626.1 or WP_092939090.1 | -
PE180abcpp: Phosphatidylethanolamine transport via ABC system (n-C18:0, periplasm) | ATP [cytosol] + H2O [cytosol] + Phosphatidylethanolamine (dioctadecanoyl, n-C18:0) [cytosol] -> ADP [cytosol] + H+ [cytosol] + Phosphate [cytosol] + Phosphatidylethanolamine (dioctadecanoyl, n-C18:0) [periplasm] | several | - | WP_092938626.1 or WP_092939090.1 | -
PE181abcpp: Phosphatidylethanolamine transport via ABC system (n-C18:1, periplasm) | ATP [cytosol] + H2O [cytosol] + Phosphatidylethanolamine (dioctadec-11-enoyl, n-C18:1) [cytosol] -> ADP [cytosol] + H+ [cytosol] + Phosphate [cytosol] + Phosphatidylethanolamine (dioctadec-11-enoyl, n-C18:1) [periplasm] | several | - | WP_092938626.1 or WP_092939090.1 | -
PG120abcpp: Phosphatidylglycerol transport via ABC system (n-C12:0, periplasm) | ATP [cytosol] + H2O [cytosol] + Phosphatidylglycerol (didodecanoyl, n-C12:0) [cytosol] -> ADP [cytosol] + H+ [cytosol] + Phosphate [cytosol] + Phosphatidylglycerol (didodecanoyl, n-C12:0) [periplasm] | several | - | WP_092938626.1 or WP_092939090.1 | -
PG140abcpp: Phosphatidylglycerol transport via ABC system (n-C14:0, periplasm) | ATP [cytosol] + H2O [cytosol] + Phosphatidylglycerol (ditetradecanoyl, n-C14:0) [cytosol] -> ADP [cytosol] + H+ [cytosol] + Phosphate [cytosol] + Phosphatidylglycerol (ditetradecanoyl, n-C14:0) [periplasm] | several | - | WP_092938626.1 or WP_092939090.1 | -
PG141abcpp: Phosphatidylglycerol transport via ABC system (n-C14:1, periplasm) | ATP [cytosol] + H2O [cytosol] + Phosphatidylglycerol (ditetradec-7-enoyl, n-C14:1) [cytosol] -> ADP [cytosol] + H+ [cytosol] + Phosphate [cytosol] + Phosphatidylglycerol (ditetradec-7-enoyl, n-C14:1) [periplasm] | several | - | WP_092938626.1 or WP_092939090.1 | -
PG160abcpp: Phosphatidylglycerol transport via ABC system (n-C16:0, periplasm) | ATP [cytosol] + H2O [cytosol] + Phosphatidylglycerol (dihexadecanoyl, n-C16:0) [cytosol] -> ADP [cytosol] + H+ [cytosol] + Phosphate [cytosol] + Phosphatidylglycerol (dihexadecanoyl, n-C16:0) [periplasm] | several | - | WP_092938626.1 or WP_092939090.1 | -
PG161abcpp: Phosphatidylglycerol transport via ABC system (n-C16:1, periplasm) | ATP [cytosol] + H2O [cytosol] + Phosphatidylglycerol (dihexadec-9-enoyl, n-C16:1) [cytosol] -> ADP [cytosol] + H+ [cytosol] + Phosphate [cytosol] + Phosphatidylglycerol (dihexadec-9-enoyl, n-C16:1) [periplasm] | several | - | WP_092938626.1 or WP_092939090.1 | -
PG180abcpp: Phosphatidylglycerol transport via ABC system (n-C18:0, periplasm) | ATP [cytosol] + H2O [cytosol] + Phosphatidylglycerol (dioctadecanoyl, n-C18:0) [cytosol] -> ADP [cytosol] + H+ [cytosol] + Phosphate [cytosol] + Phosphatidylglycerol (dioctadecanoyl, n-C18:0) [periplasm] | several | - | WP_092938626.1 or WP_092939090.1 | -
PG181abcpp: Phosphatidylglycerol transport via ABC system (n-C18:1, periplasm) | ATP [cytosol] + H2O [cytosol] + Phosphatidylglycerol (dioctadec-11-enoyl, n-C18:1) [cytosol] -> ADP [cytosol] + H+ [cytosol] + Phosphate [cytosol] + Phosphatidylglycerol (dioctadec-11-enoyl, n-C18:1) [periplasm] | several | - | WP_092938626.1 or WP_092939090.1 | -
PGP120abcpp: Phosphatidylglycerophosphate transport via ABC system (n-C12:0, periplasm) | ATP [cytosol] + H2O [cytosol] + Phosphatidylglycerophosphate (didodecanoyl, n-C12:0) [cytosol] -> ADP [cytosol] + H+ [cytosol] + Phosphate [cytosol] + Phosphatidylglycerophosphate (didodecanoyl, n-C12:0) [periplasm] | several | - | WP_092938626.1 or WP_092939090.1 | -
PGP140abcpp: Phosphatidylglycerophosphate transport via ABC system (n-C14:0, periplasm) | ATP [cytosol] + H2O [cytosol] + Phosphatidylglycerophosphate (ditetradecanoyl, n-C14:0) [cytosol] -> ADP [cytosol] + H+ [cytosol] + Phosphate [cytosol] + Phosphatidylglycerophosphate (ditetradecanoyl, n-C14:0) [periplasm] | several | - | WP_092938626.1 or WP_092939090.1 | -
PGP141abcpp: Phosphatidylglycerophosphate transport via ABC system (n-C14:1, periplasm) | ATP [cytosol] + H2O [cytosol] + Phosphatidylglycerophosphate (ditetradec-7-enoyl, n-C14:1) [cytosol] -> ADP [cytosol] + H+ [cytosol] + Phosphate [cytosol] + Phosphatidylglycerophosphate (ditetradec-7-enoyl, n-C14:1) [periplasm] | several | - | WP_092938626.1 or WP_092939090.1 | -
PGP160abcpp: Phosphatidylglycerophosphate transport via ABC system (n-C16:0, periplasm) | ATP [cytosol] + H2O [cytosol] + Phosphatidylglycerophosphate (dihexadecanoyl, n-C16:0) [cytosol] -> ADP [cytosol] + H+ [cytosol] + Phosphate [cytosol] + Phosphatidylglycerophosphate (dihexadecanoyl, n-C16:0) [periplasm] | several | - | WP_092938626.1 or WP_092939090.1 | -
PGP161abcpp: Phosphatidylglycerophosphate transport via ABC system (n-C16:1, periplasm) | ATP [cytosol] + H2O [cytosol] + Phosphatidylglycerophosphate (dihexadec-9-enoyl, n-C16:1) [cytosol] -> ADP [cytosol] + H+ [cytosol] + Phosphate [cytosol] + Phosphatidylglycerophosphate (dihexadec-9-enoyl, n-C16:1) [periplasm] | several | - | WP_092938626.1 or WP_092939090.1 | -
PGP180abcpp: Phosphatidylglycerophosphate transport via ABC system (n-C18:0, periplasm) | ATP [cytosol] + H2O [cytosol] + Phosphatidylglycerophosphate (dioctadecanoyl, n-C18:0) [cytosol] -> ADP [cytosol] + H+ [cytosol] + Phosphate [cytosol] + Phosphatidylglycerophosphate (dioctadecanoyl, n-C18:0) [periplasm] | several | - | WP_092938626.1 or WP_092939090.1 | -
PGP181abcpp: Phosphatidylglycerophosphate transport via ABC system (n-C18:1, periplasm) | ATP [cytosol] + H2O [cytosol] + Phosphatidylglycerophosphate (dioctadec-11-enoyl, n-C18:1) [cytosol] -> ADP [cytosol] + H+ [cytosol] + Phosphate [cytosol] + Phosphatidylglycerophosphate (dioctadec-11-enoyl, n-C18:1) [periplasm] | several | - | WP_092938626.1 or WP_092939090.1 | -
PHEt2rpp: L-phenylalanine reversible transport via proton symport (periplasm) | H+ [periplasm] + L-Phenylalanine [periplasm] <-> H+ [cytosol] + L-Phenylalanine [cytosol] | several | - | WP_092936613.1 | -
PIt7ipp: Phosphate transport in via three Na+ symporter (periplasm) | 3 Sodium [periplasm] + Phosphate [periplasm] -> 3 Sodium [cytosol] + Phosphate [cytosol] | several | - | WP_092938199.1 | -
PPAt2pp: H+/Propionate symporter (periplasm) | H+ [periplasm] + Propionate (n-C3:0) [periplasm] -> H+ [cytosol] + Propionate (n-C3:0) [cytosol] | several | - | WP_092939800.1 | -
PPAt4pp: Na+/Propionate symporter (periplasm) | Sodium [periplasm] + Propionate (n-C3:0) [periplasm] -> Sodium [cytosol] + Propionate (n-C3:0) [cytosol] | several | - | WP_092939800.1 | -
PPOHt2pp: Propanol transport in via proton symport (periplasm) | H+ [periplasm] + 1-Propanol [periplasm] -> H+ [cytosol] + 1-Propanol [cytosol] | several | - | - | -
PROabcpp: L-proline transport via ABC system (periplasm) | ATP [cytosol] + H2O [cytosol] + L-Proline [periplasm] -> ADP [cytosol] + H+ [cytosol] + Phosphate [cytosol] + L-Proline [cytosol] | several | - | WP_092940024.1 and WP_092940357.1 and WP_092940408.1 | -
PROt2rpp: L-proline reversible transport via proton symport (periplasm) | H+ [periplasm] + L-Proline [periplasm] <-> H+ [cytosol] + L-Proline [cytosol] | several | - | WP_092937096.1 or WP_092939914.1 or WP_092942298.1 | -
PROGLYabcpp: L-Prolinylglycine (Pro-Gly) transport via ABC system (periplasm) | ATP [cytosol] + H2O [cytosol] + L-Prolinylglycine [periplasm] -> ADP [cytosol] + H+ [cytosol] + Phosphate [cytosol] + L-Prolinylglycine [cytosol] | several | - | (WP_092936407.1 and WP_092937941.1 and WP_092940461.1 and WP_092940462.1 and WP_092940463.1) or (WP_092937531.1 and WP_092940461.1 and WP_092940462.1 and WP_092940463.1 and WP_092941764.1) or (WP_092940461.1 and WP_092940462.1 and WP_092940463.1 and WP_092940817.1 and WP_092941764.1) | -
PTRCabcpp: Putrescine transport via ABC system (periplasm) | ATP [cytosol] + H2O [cytosol] + Putrescine [periplasm] -> ADP [cytosol] + H+ [cytosol] + Phosphate [cytosol] + Putrescine [cytosol] | several | 3.6.3.31 | WP_092937875.1 or (WP_092937813.1 and WP_092937815.1 and WP_092937817.1 and WP_092937819.1) | -
PTRCt2pp: Putrescine transport in via proton symport | H+ [periplasm] + Putrescine [periplasm] -> H+ [cytosol] + Putrescine [cytosol] | several | - | WP_092940298.1 | -
PYRt2rpp: Pyruvate reversible transport via proton symport (periplasm) | H+ [periplasm] + Pyruvate [periplasm] <-> H+ [cytosol] + Pyruvate [cytosol] | several | - | WP_092939800.1 | -
PYRt4pp: Pyruvate transport via sodium symport | Sodium [periplasm] + Pyruvate [periplasm] -> Sodium [cytosol] + Pyruvate [cytosol] | several | - | WP_092939800.1 | -
RIBabcpp: D-ribose transport via ABC system (periplasm) | ATP [cytosol] + H2O [cytosol] + D-Ribose [periplasm] -> ADP [cytosol] + H+ [cytosol] + Phosphate [cytosol] + D-Ribose [cytosol] | several | 3.6.3.17 | WP_092939271.1 or (WP_092936540.1 and WP_092936548.1 and WP_092936550.1) or (WP_092936540.1 and WP_092936548.1 and WP_092936550.1 and WP_092936552.1) or (WP_092936540.1 and WP_092936550.1 and WP_092936552.1 and WP_092940024.1) or (WP_092939855.1 and WP_092939856.1 and WP_092939857.1 and WP_092939860.1) | -
SALCHS4abcpp: Salmochelin S4 transport via ABC system periplasm | ATP [cytosol] + H2O [cytosol] + Salmochelin-S4 [cytosol] -> ADP [cytosol] + H+ [cytosol] + Phosphate [cytosol] + Salmochelin-S4 [periplasm] | several | - | WP_092941557.1 | -
SERt2rpp: L-serine reversible transport via proton symport (periplasm) | H+ [periplasm] + L-Serine [periplasm] <-> H+ [cytosol] + L-Serine [cytosol] | several | - | - | -
SERt4pp: L-serine via sodium symport (periplasm) | Sodium [periplasm] + L-Serine [periplasm] -> Sodium [cytosol] + L-Serine [cytosol] | several | - | WP_092941189.1 | -
SO3abcpp: Sulfite transport via ABC system (periplasm) | ATP [cytosol] + H2O [cytosol] + Sulfite [periplasm] -> ADP [cytosol] + H+ [cytosol] + Phosphate [cytosol] + Sulfite [cytosol] | several | - | WP_092936486.1 and WP_092936488.1 and WP_092936490.1 and WP_092940103.1 | -
SULFACabcpp: Sulfoacetate transport via ABC system (periplasm) | ATP [cytosol] + H2O [cytosol] + Sulfoacetate [periplasm] -> ADP [cytosol] + H+ [cytosol] + Phosphate [cytosol] + Sulfoacetate [cytosol] | several | - | WP_092940039.1 and WP_092940181.1 and WP_092940667.1 | -
TARTRDtpp: D Tartrate facilitated transport periplasm | D-tartrate [periplasm] <-> D-tartrate [cytosol] | several | - | - | -
TAURabcpp: Taurine transport via ABC system (periplasm) | ATP [cytosol] + H2O [cytosol] + Taurine [periplasm] -> ADP [cytosol] + H+ [cytosol] + Phosphate [cytosol] + Taurine [cytosol] | several | 3.6.3.36 | (WP_092938101.1 and WP_092939045.1 and WP_092939047.1) or (WP_092940039.1 and WP_092940181.1 and WP_092940667.1) or (WP_092940104.1 and WP_092940108.1 and WP_092940109.1) | -
TOLtpp: Toluene transport via diffusion | Toluene [periplasm] <-> Toluene [cytosol] | several | - | - | -
TYRt2rpp: L-tyrosine reversible transport via proton symport (periplasm) | H+ [periplasm] + L-Tyrosine [periplasm] <-> H+ [cytosol] + L-Tyrosine [cytosol] | several | - | WP_092936613.1 | -
UHBZ1t_pp: UHBZ1t LPAREN pp RPAREN | H+ [periplasm] + 4-Hydroxybenzoate [periplasm] <-> 4-Hydroxybenzoate [cytosol] + H+ [cytosol] | several | - | WP_092942528.1 | -
URAt2pp: Uracil transport in via proton symport (periplasm) | H+ [periplasm] + Uracil [periplasm] -> H+ [cytosol] + Uracil [cytosol] | several | - | WP_092937805.1 | -
VALabcpp: L-valine transport via ABC system (periplasm) | ATP [cytosol] + H2O [cytosol] + L-Valine [periplasm] -> ADP [cytosol] + H+ [cytosol] + Phosphate [cytosol] + L-Valine [cytosol] | several | - | (WP_092937594.1 and WP_092937598.1 and WP_092937749.1 and WP_092939037.1 and WP_092941970.1) or (WP_092937594.1 and WP_092937749.1 and WP_092939037.1 and WP_092941970.1 and WP_092941974.1) or (WP_092937594.1 and WP_092939037.1 and WP_092939967.1 and WP_092941970.1 and WP_092941974.1) or (WP_092939028.1 and WP_092941244.1 and WP_092941968.1 and WP_092941972.1 and WP_092941974.1) or (WP_092939028.1 and WP_092941968.1 and WP_092941970.1 and WP_092941972.1 and WP_092941974.1) | -
VANKpp: Vanillateproton symport transport | H+ [periplasm] + Vanillate [periplasm] <-> H+ [cytosol] + Vanillate [cytosol] | several | - | WP_092941476.1 | -
VNLNpp: Vanillinproton symport transport | H+ [periplasm] + Vanillin [periplasm] <-> H+ [cytosol] + Vanillin [cytosol] | several | - | WP_092941476.1 | -
ARBabcpp: L-arabinose transport via ABC system (periplasm) | ATP [cytosol] + H2O [cytosol] + L-Arabinose [periplasm] -> ADP [cytosol] + L-Arabinose [cytosol] + H+ [cytosol] + Phosphate [cytosol] | several | 3.6.3.17 | - | -
ARBt3ipp: L-arabinose transport via proton antiport (periplasm) | L-Arabinose [cytosol] + H+ [periplasm] -> H+ [cytosol] + L-Arabinose [periplasm] | several | - | WP_092939655.1 or WP_092939911.1 | -
ARGabcpp: L-arginine transport via ABC system (periplasm) | ATP [cytosol] + H2O [cytosol] + L-Arginine [periplasm] -> ADP [cytosol] + L-Arginine [cytosol] + H+ [cytosol] + Phosphate [cytosol] | several | 3.6.3.21 | WP_092938045.1 and WP_092940520.1 | -
ARGt3pp: L-arginine transport out via proton antiport (cytoplasm to periplasm) | L-Arginine [cytosol] + H+ [periplasm] -> H+ [cytosol] + L-Arginine [periplasm] | several | - | WP_092937056.1 | -
ASO4rt2rpp: Arsenate reversible transport via symport (periplasm) | H+ [periplasm] + Arsenate [periplasm] <-> Arsenate [cytosol] + H+ [cytosol] | several | - | WP_092941964.1 | -
ASO4t4pp: Arsenate transporter via sodium antiport (periplasm) | Arsenate [cytosol] + Sodium [periplasm] -> Sodium [cytosol] + Arsenate [periplasm] | several | - | WP_012202422.1 | -
CRO4abcpp: Chromate transport via ABC system (periplasm) | ATP [cytosol] + H2O [cytosol] + Chromate [periplasm] -> ADP [cytosol] + H+ [cytosol] + Phosphate [cytosol] + Chromate [cytosol] | several | - | WP_092936486.1 and WP_092936488.1 and WP_092936490.1 and WP_092940103.1 | -
CRO4t3pp: Chromate transport out via proton antiport (cytoplasm to periplasm) | H+ [periplasm] + Chromate [cytosol] -> H+ [cytosol] + Chromate [periplasm] | several | - | WP_092939474.1 and WP_092940319.1 | -
CYSabc2pp: L-cysteine export via ABC system (cytoplasm to periplasm) | ATP [cytosol] + L-Cysteine [cytosol] + H2O [cytosol] -> ADP [cytosol] + H+ [cytosol] + Phosphate [cytosol] + L-Cysteine [periplasm] | several | 3.6.3.21 | WP_092939692.1 and WP_092941557.1 | -
CYSabcpp: L-cysteine uptake via ABC system (periplasm) | ATP [cytosol] + H2O [cytosol] + L-Cysteine [periplasm] -> ADP [cytosol] + L-Cysteine [cytosol] + H+ [cytosol] + Phosphate [cytosol] | several | 3.6.3.21 | WP_092940519.1 and WP_092940520.1 and WP_092940521.1 | -
CYStpp: L-cysteine export via facilitated transport | L-Cysteine [cytosol] -> L-Cysteine [periplasm] | several | - | WP_092940326.1 or WP_092942127.1 | -
GTHRDabc2pp: Glutathione export via ABC system (cytoplasm to periplasm) | ATP [cytosol] + Reduced glutathione [cytosol] + H2O [cytosol] -> ADP [cytosol] + H+ [cytosol] + Phosphate [cytosol] + Reduced glutathione [periplasm] | several | - | WP_092939692.1 and WP_092941557.1 | -
GTHRDabcpp: Reduced glutathione via ABC system (periplasm) | ATP [cytosol] + H2O [cytosol] + Reduced glutathione [periplasm] -> ADP [cytosol] + Reduced glutathione [cytosol] + H+ [cytosol] + Phosphate [cytosol] | several | - | WP_092936583.1 and WP_092936585.1 and WP_092936587.1 and WP_092936589.1 | -
INDOLEt2pp: Indole transport via proton symport, irreversible (periplasm) | H+ [cytosol] + Indole [cytosol] -> H+ [periplasm] + Indole [periplasm] | several | - | WP_092939785.1 or (WP_092939785.1 and WP_092940947.1) or (WP_092939378.1 and WP_092939785.1 and WP_092940947.1) | -
INDOLEt2rpp: Indole transport via proton symport, reversible (periplasm) | H+ [periplasm] + Indole [periplasm] <-> H+ [cytosol] + Indole [cytosol] | several | - | - | -
LYSabcpp: L-lysine transport via ABC system (periplasm) | ATP [cytosol] + H2O [cytosol] + L-Lysine [periplasm] -> ADP [cytosol] + H+ [cytosol] + L-Lysine [cytosol] + Phosphate [cytosol] | several | 3.6.3.21 | WP_092938045.1 and WP_092940520.1 | -
LYSt3pp: L-lysine transport out via proton antiport (cytoplasm to periplasm) | L-Lysine [cytosol] + H+ [periplasm] -> H+ [cytosol] + L-Lysine [periplasm] | several | - | WP_092937056.1 or WP_092937231.1 | -
MELIBt2pp: Melibiose transport in via symport (periplasm) | H+ [periplasm] + Melibiose [periplasm] -> H+ [cytosol] + Melibiose [cytosol] | several | - | - | -
MELIBt3ipp: Melibiose transport in via antiport (periplasm) | Melibiose [cytosol] + H+ [periplasm] -> H+ [cytosol] + Melibiose [periplasm] | several | - | WP_092939655.1 or WP_092939911.1 | -
SPMDabcpp: Spermidine transport via ABC system (periplasm) | ATP [cytosol] + H2O [cytosol] + Spermidine [periplasm] -> ADP [cytosol] + H+ [cytosol] + Phosphate [cytosol] + Spermidine [cytosol] | several | 3.6.3.31 | WP_092937813.1 and WP_092937815.1 and WP_092937817.1 and WP_092937819.1 | -
SPMDt3pp: Spermidine transport out via proton antiport (periplasm) | Spermidine [cytosol] + H+ [periplasm] -> H+ [cytosol] + Spermidine [periplasm] | several | - | WP_092938011.1 and WP_092939514.1 | -
THRabcpp: L-threonine transport via ABC system (periplasm) | ATP [cytosol] + H2O [cytosol] + L-Threonine [periplasm] -> ADP [cytosol] + H+ [cytosol] + Phosphate [cytosol] + L-Threonine [cytosol] | several | - | (WP_092937594.1 and WP_092937598.1 and WP_092937749.1 and WP_092939037.1 and WP_092941970.1) or (WP_092937594.1 and WP_092937749.1 and WP_092939037.1 and WP_092941970.1 and WP_092941974.1) or (WP_092937594.1 and WP_092939037.1 and WP_092939967.1 and WP_092941970.1 and WP_092941974.1) or (WP_092939028.1 and WP_092941968.1 and WP_092941970.1 and WP_092941972.1 and WP_092941974.1) | -
THRt2pp: L-threonine efflux transport via proton antiport (periplasm) | L-Threonine [cytosol] + H+ [periplasm] -> H+ [cytosol] + L-Threonine [periplasm] | several | - | WP_092940488.1 | -
THRt4pp: L-threonine  via sodium symport (periplasm) | Sodium [periplasm] + L-Threonine [periplasm] -> Sodium [cytosol] + L-Threonine [cytosol] | several | - | WP_092941189.1 | -